IMP biosynthesis via salvage pathway in Levilactobacillus senmaizukei DSM 21775 = NBRC 103853

Class: Purine metabolism. Proteins placed by automatic annotation (unreviewed entries).

Sub-pathway: IMP from hypoxanthine
Step 1 of 1: hypoxanthine phosphoribosyltransferase (EC 2.4.2.8). Genes: FD13_GL000967 (A0A0R2DCG3)
  IMP + diphosphate = hypoxanthine + 5-phospho-alpha-D-ribose 1-diphosphate [RHEA:17973]
  GMP + diphosphate = guanine + 5-phospho-alpha-D-ribose 1-diphosphate [RHEA:25424]
